Pathway: Chloroalkane and chloroalkene degradation - Pseudomonas imrae
KEGG pathway pim00625
Organism: Pseudomonas imrae (Prokaryotes > Bacteria > other Gammaproteobacteria > Pseudomonas)
The steps and any description are KEGG's general ones. This genome's genes are matched to them by orthology.
Only part of this genome's gene assignments is listed here.
Class: Metabolism > Xenobiotics biodegradation and metabolism

## Reactions
  Formaldehyde => Formate. Formaldehyde + NAD+ + H2O <=> Formate + NADH + H+ (R00604, EC 1.2.1.46). Catalysed by glutathione-independent formaldehyde dehydrogenase: fdhA (OQ460_23390).
  2-Chloroethanol => Chloroacetaldehyde. 2-Chloroethanol + 2 Ferricytochrome c <=> Chloroacetaldehyde + 2 Ferrocytochrome c + 2 H+ (R05285, EC 1.1.2.8). Catalysed by alcohol dehydrogenase (cytochrome c): exaA (OQ460_15450).
